# Vesicle trafficking > endocytic trafficking > ESCRT-mediated sorting > VPS4-VTA1 ESCRT-disassembly complex

Organism: Schrenkiella parvula
Source: MapMan bin assignment (PLAZA 5.0)

Vesicle trafficking > endocytic trafficking > ESCRT-mediated sorting > VPS4-VTA1 ESCRT-disassembly complex > ATPase component VPS4/SKD1 (2):
- Sp1g06900
- Sp4g10420

Vesicle trafficking > endocytic trafficking > ESCRT-mediated sorting > VPS4-VTA1 ESCRT-disassembly complex > regulatory component VTA1 (1):
Sp7g24730

Identifier: 22.4.1.4
Parent bin: Vesicle trafficking > endocytic trafficking > ESCRT-mediated sorting
Child terms with annotated genes: Vesicle trafficking > endocytic trafficking > ESCRT-mediated sorting > VPS4-VTA1 ESCRT-disassembly complex > ATPase component VPS4/SKD1 (2); Vesicle trafficking > endocytic trafficking > ESCRT-mediated sorting > VPS4-VTA1 ESCRT-disassembly complex > regulatory component VTA1 (1)
